Pathway: Inositol phosphate metabolism - Arcobacter defluvii
KEGG pathway adz00562
Organism: Arcobacter defluvii (Prokaryotes > Bacteria > Campylobacterota > Arcobacter)
The steps and any description are KEGG's general ones. This genome's genes are matched to them by orthology.
Class: Metabolism > Carbohydrate metabolism

Reactions:
- 1D-myo-Inositol 3-phosphate => myo-Inositol. 1D-myo-Inositol 3-phosphate + H2O <=> myo-Inositol + Orthophosphate (R01187, EC 3.1.3.25). Catalysed by myo-inositol-1(or 4)-monophosphatase: suhB (ADFLV_0594), ADFLV_2395.
- Inositol 1-phosphate => myo-Inositol. Inositol 1-phosphate + H2O <=> myo-Inositol + Orthophosphate (R01185, EC 3.1.3.25). Catalysed by myo-inositol-1(or 4)-monophosphatase: suhB, ADFLV_2395.
- Glycerone phosphate => D-Glyceraldehyde 3-phosphate. D-Glyceraldehyde 3-phosphate <=> Glycerone phosphate (R01015, EC 5.3.1.1). Catalysed by triosephosphate isomerase (TIM): tpiA (ADFLV_2732).
- myo-Inositol 4-phosphate => myo-Inositol. myo-Inositol 4-phosphate + H2O <=> myo-Inositol + Orthophosphate (R01186, EC 3.1.3.25). Catalysed by myo-inositol-1(or 4)-monophosphatase: suhB, ADFLV_2395.
